A KEGG organism pathway
Organism: Clavispora lusitaniae CBS 6936 (Eukaryotes > Fungi > Ascomycetes > Pichiomycetes)
The steps and any description are KEGG's general ones. This genome's genes are matched to them by orthology.

[Reaction sequence 1]
1. 1-Phosphatidyl-D-myo-inositol => (GlcNAc)1 (Ino-P)1. UDP-N-acetyl-D-glucosamine + 1-Phosphatidyl-D-myo-inositol <=> UDP + G00143 (R05916, EC 2.4.1.198). Catalysed by phosphatidylinositol N-acetylglucosaminyltransferase subunit A: A9F13_01g04411; phosphatidylinositol N-acetylglucosaminyltransferase subunit H: A9F13_04g01980; phosphatidylinositol N-acetylglucosaminyltransferase subunit C: A9F13_16g00099; phosphatidylinositol N-acetylglucosaminyltransferase subunit Q: A9F13_07g01595; phosphatidylinositol N-acetylglucosaminyltransferase subunit P: A9F13_08g02376; dolichol phosphate-mannose biosynthesis regulatory protein: A9F13_06g03894.
2. (GlcNAc)1 (Ino-P)1 => (GlcN)1 (Ino-P)1. G00143 + H2O <=> G00144 + Acetate (R05917, EC 3.5.1.89). Catalysed by N-acetylglucosaminylphosphatidylinositol deacetylase: A9F13_06g01067.
3. (GlcN)1 (Ino-P)1 => (GlcN)1 (Ino(acyl)-P)1. G00144 + Palmitoyl-CoA <=> G00145 + CoA (R05918, EC 2.3.-.-). Catalysed by glucosaminylphosphatidylinositol acyltransferase: A9F13_09g01320.
4. (GlcN)1 (Ino(acyl)-P)1 => (GlcN)1 (Ino(acyl)-P)1 (Man)1. Dolichyl phosphate D-mannose + G00145 <=> Dolichyl phosphate + G00146 (R05919, EC 2.4.1.-). Catalysed by GPI mannosyltransferase 1 subunit M: A9F13_03g02189.
5. (GlcN)1 (Ino(acyl)-P)1 (Man)1 <=> (GlcN)1 (Ino(acyl)-P)1 (Man)2. G00146 + Dolichyl phosphate D-mannose <=> G13128 + Dolichyl phosphate (R12350, EC 2.4.1.-). Catalysed by GPI mannosyltransferase 2: A9F13_06g02068; GPI mannosyltransferase 2 subunit PGA1: A9F13_01g06446.
6. (GlcN)1 (Ino(acyl)-P)1 (Man)2 <=> (GlcN)1 (Ino(acyl)-P)1 (Man)2 (EtN)1 (P)1. G13128 + Phosphatidylethanolamine <=> G00148 + 1,2-Diacyl-sn-glycerol (R12351, EC 2.7.-.-). Catalysed by GPI ethanolamine phosphate transferase 1: A9F13_15g00803.
7. (GlcN)1 (Ino(acyl)-P)1 (Man)2 (EtN)1 (P)1 => (GlcN)1 (Ino(acyl)-P)1 (Man)3 (EtN)1 (P)1. Dolichyl phosphate D-mannose + G00148 <=> Dolichyl phosphate + G00149 (R05922, EC 2.4.1.-). Catalysed by GPI mannosyltransferase 3: A9F13_21g00385.
8. (GlcN)1 (Ino(acyl)-P)1 (Man)3 (EtN)1 (P)1 => (GlcN)1 (Ino(acyl)-P)1 (Man)3 (EtN)2 (P)2. Phosphatidylethanolamine + G00149 <=> 1,2-Diacyl-sn-glycerol + G13044 (R08107, EC 2.7.-.-). Catalysed by GPI ethanolamine phosphate transferase 2/3 subunit F: A9F13_03g02442; GPI ethanolamine phosphate transferase 3 subunit O: A9F13_04g02211.
9. (GlcN)1 (Ino(acyl)-P)1 (Man)3 (EtN)2 (P)2 => (GlcN)1 (Ino(acyl)-P)1 (Man)3 (EtN)3 (P)3. Phosphatidylethanolamine + G13044 <=> 1,2-Diacyl-sn-glycerol + G13152 (R12702, EC 2.7.-.-). Catalysed by GPI ethanolamine phosphate transferase 2/3 subunit F: A9F13_03g02442; ethanolamine phosphate transferase 2 subunit G: A9F13_15g01177.

[Reaction sequence 2 (genes listed for only part of it)]
1. C22970 => C22971. C22970 + H2O <=> C22971 + Hexadecanoic acid (R13398, EC 3.-.-.-). Catalysed by GPI inositol-deacylase: A9F13_28g00088.
2. C22971 => C22963. C22971 + H2O <=> C22963 + Ethanolamine phosphate (R13399, EC 3.1.-.-). Catalysed by ethanolamine phosphate phosphodiesterase: A9F13_01g05841, A9F13_15g00308, A9F13_17g00242.
3. C22963 => C22964. C22963 + H2O <=> C22964 + Unsaturated fatty acid (R13394, EC 3.1.1.-). Catalysed by post-GPI attachment to proteins factor 3: A9F13_05g00099, A9F13_07g02420.
4. C22964 => C22965. Reaction R13396. No gene is listed for this step.

[Further reactions]
  Dolichyl phosphate D-mannose + (GlcN)1 (Ino(acyl)-P)1 (Man)3 (EtN)1 (P)1 => (GlcN)1 (Ino(acyl)-P)1 (Man)4 (EtN)1 (P)1. Dolichyl phosphate D-mannose + G00149 <=> Dolichyl phosphate + G00140 (R07129, EC 2.4.1.-). Catalysed by GPI mannosyltransferase 4: A9F13_10g01617.
  (GlcN)1 (Ino(acyl)-P)1 (Man)4 (EtN)1 (P)1 + Phosphatidylethanolamine => (GlcN)1 (Ino(acyl)-P)1 (Man)4 (EtN)2 (P)2. Phosphatidylethanolamine + G00140 <=> 1,2-Diacyl-sn-glycerol + G00141 (R05923, EC 2.7.-.-). Catalysed by GPI ethanolamine phosphate transferase 2/3 subunit F: A9F13_03g02442; GPI ethanolamine phosphate transferase 3 subunit O: A9F13_04g02211.
  (GlcN)1 (Ino(acyl)-P)1 (Man)4 (EtN)2 (P)2 + Phosphatidylethanolamine => (GlcN)1 (Ino(acyl)-P)1 (Man)4 (EtN)3 (P)3. Phosphatidylethanolamine + G00141 <=> 1,2-Diacyl-sn-glycerol + G00151 (R05924, EC 2.7.-.-). Catalysed by GPI ethanolamine phosphate transferase 2/3 subunit F: A9F13_03g02442; ethanolamine phosphate transferase 2 subunit G: A9F13_15g01177.
  C22972 => Hexadecanoic acid + C22966. C22972 + H2O <=> C22966 + Hexadecanoic acid (R12687, EC 3.-.-.-). Catalysed by GPI inositol-deacylase: A9F13_28g00088.
  C22966 => C22967. C22966 + H2O <=> C22967 + Unsaturated fatty acid (R13395, EC 3.1.1.-). Catalysed by post-GPI attachment to proteins factor 3: A9F13_05g00099, A9F13_07g02420.
  Cerotoyl-CoA + C22967 => C22968. C22967 + Cerotoyl-CoA <=> C22968 + CoA (R13397). Catalysed by membrane-bound O-acyltransferase GUP1_2: A9F13_01g09669.

[Other genes on the map]
  A9F13_17g01111: putative GPI-anchor transamidase subunit [K05289]
  A9F13_17g01177: putative GPI transamidase component [K05291]
  A9F13_21g00176: putative GPI-anchor transamidase subunit [K05292]
  A9F13_03g00627: putative GPI-anchor transamidase subunit [K05293]
  A9F13_01g01848: hypothetical protein [K27881]

Name of this pathway: Glycosylphosphatidylinositol (GPI)-anchor biosynthesis - Clavispora lusitaniae CBS 6936
KEGG pathway clus00563
Class: Metabolism > Glycan biosynthesis and metabolism
